Organism: Flagellimonas allohymeniacidonis. Proteins placed by automatic annotation (unreviewed entries).

Sub-pathway: L-homocysteine from S-adenosyl-L-homocysteine
Step 1 of 1: adenosylhomocysteinase (EC 3.13.2.1). Genes: ahcY (EW142_14665, A0A4Q8QC41)
  S-adenosyl-L-homocysteine + H2O = L-homocysteine + adenosine [RHEA:21708]

Pathway: L-homocysteine biosynthesis (amino-acid biosynthesis) in Flagellimonas allohymeniacidonis.
